Organism: Stomatobaculum F0698, genome GCF_030644385.1 (Clostridia); 8 of 12 orthologous groups of one pathway present.

- RlmH, 23S rRNA pseudoU1915 N3-methylase RlmH (COG1576; EC 2.1.1.177): QU660_RS05240 (WP_304945493.1, 159 aa)
  pseudouridine(1915) in 23S rRNA + S-adenosyl-L-methionine = N(3)-methylpseudouridine(1915) in 23S rRNA + S-adenosyl-L-homocysteine + H(+)
- RlmK, 23S rRNA G2069 N7-methylase RlmK or C1962 C5-methylase RlmI (COG1092; EC 2.1.1.264): QU660_RS01270 (WP_304946545.1, 301 aa), QU660_RS06555 (WP_304945732.1, 400 aa)
  guanosine(2069) in 23S rRNA + S-adenosyl-L-methionine = N(2)-methylguanosine(2069) in 23S rRNA + S-adenosyl-L-homocysteine + H(+)
- RlmL, 23S rRNA G2445 N2-methylase RlmL (COG0116; EC 2.1.1.173): QU660_RS07330 (WP_304945876.1, 394 aa)
  guanosine(2445) in 23S rRNA + S-adenosyl-L-methionine = N(2)-methylguanosine(2445) in 23S rRNA + S-adenosyl-L-homocysteine + H(+)
- RlmN, 23S rRNA A2503 and tRNA A37 adenine C2-methylase RlmN (COG0820; EC 2.1.1.192): QU660_RS05335 (WP_304945511.1, 354 aa)
  (1) adenosine(2503) in 23S rRNA + 2 reduced [2Fe-2S]-[ferredoxin] + 2 S-adenosyl-L-methionine = 2-methyladenosine(2503) in 23S rRNA + 5'-deoxyadenosine + L-methionine + 2 oxidized [2Fe-2S]-[ferredoxin] + S-adenosyl-L-homocysteine. (2) adenosine(37) in tRNA + 2 reduced [2Fe-2S]-[ferredoxin] + 2 S-adenosyl-L-methionine = 2-methyladenosine(37) in tRNA + 5'-deoxyadenosine + L-methionine + 2 oxidized [2Fe-2S]-[ferredoxin] + S-adenosyl-L-homocysteine
- RlhA, 23S rRNA C2501 and tRNA U34 5'-hydroxylation protein RlhA/YrrN/YrrO (COG0826): QU660_RS01775 (WP_304946633.1, 414 aa), QU660_RS05095 (WP_304945466.1, 745 aa)
- RluA, 23S rRNA- or tRNA-specific pseudouridine synthase RluA (COG0564; EC 5.4.99.28;EC 5.4.99.29): QU660_RS00430 (WP_304946387.1, 224 aa), QU660_RS04540 (WP_304947131.1, 241 aa), QU660_RS04630 (WP_304947148.1, 326 aa)
  uridine(32) in tRNA = pseudouridine(32) in tRNA; uridine(746) in 23S rRNA = pseudouridine(746) in 23S rRNA
- MrnC, 23S rRNA maturation mini-RNase III (COG1939; EC 3.1.26.-): QU660_RS01540 (WP_304946588.1, 141 aa)
- YhaM, 23S rRNA maturation 3'-5' exoribonuclease YhaM (COG3481): QU660_RS07830 (WP_304945967.1, 317 aa)
Not found in this genome: RlmE (COG0293), RlmF (COG3129), RlmJ (COG2961), RlmM (COG2933)

Pathway or system: 23S rRNA modification.
